Pathway: Galactose metabolism - Xanthomonas hydrangeae
KEGG pathway xhd00052
Organism: Xanthomonas hydrangeae (Prokaryotes > Bacteria > other Gammaproteobacteria > Xanthomonas)
Projected from a reference pathway through KEGG orthologs, so not all of it need apply to this organism.
Class: Metabolism > Carbohydrate metabolism

Galactonate degradation, De Ley-Doudoroff pathway, galactonate => glycerate-3P (module M00552, complete in this genome):
(1) D-Galactonate => 2-Dehydro-3-deoxy-D-galactonate. D-Galactonate <=> 2-Dehydro-3-deoxy-D-galactonate + H2O (R03033, EC 4.2.1.6). Catalysed by galactonate dehydratase: dgoD_1 (LMG31886_25440).
(2) 2-Dehydro-3-deoxy-D-galactonate => 2-Dehydro-3-deoxy-6-phospho-D-galactonate. ATP + 2-Dehydro-3-deoxy-D-galactonate <=> ADP + 2-Dehydro-3-deoxy-6-phospho-D-galactonate (R03387, EC 2.7.1.58). Catalysed by 2-dehydro-3-deoxygalactonokinase: dgoK1 (LMG31886_25460).
(3) 2-Dehydro-3-deoxy-6-phospho-D-galactonate => D-Glyceraldehyde 3-phosphate. 2-Dehydro-3-deoxy-6-phospho-D-galactonate <=> Pyruvate + D-Glyceraldehyde 3-phosphate (R01064, EC 4.1.2.21). Catalysed by 2-dehydro-3-deoxyphosphogalactonate aldolase: dgoA (LMG31886_25430).
(4) D-Glyceraldehyde 3-phosphate => 3-Phospho-D-glyceroyl phosphate. D-Glyceraldehyde 3-phosphate + Orthophosphate + NAD+ <=> 3-Phospho-D-glyceroyl phosphate + NADH + H+ (R01061, EC 1.2.1.12). Catalysed by glyceraldehyde 3-phosphate dehydrogenase (phosphorylating): gapA (LMG31886_10340).
(5) 3-Phospho-D-glyceroyl phosphate => 3-Phospho-D-glycerate. ATP + 3-Phospho-D-glycerate <=> ADP + 3-Phospho-D-glyceroyl phosphate (R01512, EC 2.7.2.3). Catalysed by phosphoglycerate kinase: pgk (LMG31886_10380).

UDP-Galf biosynthesis, UDP-Glc => UDP-Galf (module M01004, complete in this genome):
(1) UDP-glucose <=> UDP-alpha-D-galactose (R00291, EC 5.1.3.2). Catalysed by UDP-glucose 4-epimerase: galE (LMG31886_38250).
(2) UDP-alpha-D-galactose <=> UDP-alpha-D-galactofuranose (R00505, EC 5.4.99.9). Catalysed by UDP-galactopyranose mutase: rfbD_2 (LMG31886_38270).

Further reactions:
  D-Galactose <=> alpha-D-Galactose (R10619, EC 5.1.3.3). Catalysed by aldose 1-epimerase: galM (LMG31886_30420).
  D-Tagatose 6-phosphate <=> D-Tagatose 1,6-bisphosphate. D-Tagatose 6-phosphate + ATP <=> D-Tagatose 1,6-bisphosphate + ADP (R03236, EC 2.7.1.11). Catalysed by ATP-dependent phosphofructokinase / diphosphate-dependent phosphofructokinase: pfp (LMG31886_09370).
  D-Galactose => D-Galactono-1,4-lactone. D-Galactose + NAD+ <=> D-Galactono-1,4-lactone + NADH + H+ (R01094, EC 1.1.1.48). Catalysed by D-galactose 1-dehydrogenase: araA (LMG31886_35330).
  D-Galactose => D-Galactono-1,4-lactone. D-Galactose + NADP+ <=> D-Galactono-1,4-lactone + NADPH + H+ (R01097, EC 1.1.1.48). Catalysed by D-galactose 1-dehydrogenase: araA.
  Lactose => alpha-D-Glucose + D-Galactose. Lactose + H2O <=> alpha-D-Glucose + D-Galactose (R01678, EC 3.2.1.23). Catalysed by beta-galactosidase: lacZ_1 (LMG31886_08230), LMG31886_30240, LMG31886_43470.
  alpha-D-Glucose <=> alpha-D-Glucose 6-phosphate. ATP + alpha-D-Glucose <=> ADP + alpha-D-Glucose 6-phosphate (R01786, EC 2.7.1.2). Catalysed by glucokinase: glk_1 (LMG31886_12290), glk_2 (LMG31886_12780), glk_3 (LMG31886_20260).
  Galactan => D-Galactose. Galactan + H2O <=> D-Galactose + Galactan (R01105, EC 3.2.1.23). Catalysed by beta-galactosidase: lacZ_1, LMG31886_30240, LMG31886_43470; beta-galactosidase: bga_1 (LMG31886_12640), bga_2 (LMG31886_12700).
  Sucrose => D-Glucose + D-Fructose. Sucrose + H2O <=> D-Fructose + D-Glucose (R00801, EC 3.2.1.20). Catalysed by alpha-glucosidase: LMG31886_10640.
  D-Glucose 1-phosphate <=> UDP-glucose. UTP + D-Glucose 1-phosphate <=> Diphosphate + UDP-glucose (R00289, EC 2.7.7.9). Catalysed by UTP--glucose-1-phosphate uridylyltransferase: gtaB (LMG31886_19830).
  D-Glucose 1-phosphate <=> alpha-D-Glucose 6-phosphate (R00959, EC 5.4.2.2). Catalysed by phosphomannomutase / phosphoglucomutase: algC (LMG31886_36700), glmM_2 (LMG31886_40480).

Modules complete in this genome:
  Galactonate degradation, De Ley-Doudoroff pathway, galactonate => glycerate-3P (M00552)
  UDP-Galf biosynthesis, UDP-Glc => UDP-Galf (M01004)
